# Tyrosine metabolism - Sulfurospirillum deleyianum
KEGG pathway sdl00350
Organism: Sulfurospirillum deleyianum (Prokaryotes > Bacteria > Campylobacterota > Sulfurospirillum)
Derived from the reference map by orthology, which does not show that the pathway is active here.
Class: Metabolism > Amino acid metabolism

Reactions
- L-Tyrosine <=> 3-(4-Hydroxyphenyl)pyruvate. L-Tyrosine + 2-Oxoglutarate <=> 3-(4-Hydroxyphenyl)pyruvate + L-Glutamate (R00734, EC 2.6.1.1, 2.6.1.9). Catalysed by aspartate aminotransferase: Sdel_1291; histidinol-phosphate aminotransferase: Sdel_0217.

Compounds on the reference map, across all species
Pyruvate; Succinate; L-Tyrosine; Fumarate; Phenol; Acetoacetate; Succinate semialdehyde; 3,4-Dihydroxy-L-phenylalanine; Tyramine; Hydroquinone; Homogentisate; L-Noradrenaline; 2,5-Dihydroxybenzoate; 4-Hydroxyphenylacetate; L-Adrenaline; 4-Coumarate; Dopaquinone; 4-Maleylacetoacetate; 3,5-Diiodo-L-tyrosine; 4-Fumarylacetoacetate; 3,4-Dihydroxyphenylacetate; 3-(4-Hydroxyphenyl)pyruvate; Maleic acid; L-Dopachrome; Thyroxine; Rosmarinate; Maleylpyruvate; N-Methyltyramine; Triiodothyronine; 3-Fumarylpyruvate; 3-Iodo-L-tyrosine; 2-Oxohept-3-enedioate; 4-Chlorophenylacetate; Dopamine; 4-Hydroxyphenylacetaldehyde; (R)-3-(4-Hydroxyphenyl)lactate; 3,4-Dihydroxyphenylacetaldehyde; 3-(3,4-Dihydroxyphenyl)pyruvate; 5-Carboxy-2-oxohept-3-enedioate; 5,6-Dihydroxyindole-2-carboxylate; 5-Carboxymethyl-2-hydroxymuconate; 3-Amino-3-(4-hydroxyphenyl)propanoate; 2-Hydroxy-5-carboxymethylmuconate semialdehyde; 4-(L-Alanin-3-yl)-2-hydroxy-cis,cis-muconate 6-semialdehyde; 5-(L-Alanin-3-yl)-2-hydroxy-cis,cis-muconate 6-semialdehyde; 4-Hydroxyphenylacetyl-CoA; 2-Hydroxy-3-(4-hydroxyphenyl)propenoate; 3,4-Dihydroxyphenylethyleneglycol; 3,4-Dihydroxymandelaldehyde; 5,6-Dihydroxyindole; Indole-5,6-quinone; 3,4-Dihydroxymandelate; 3-Methoxy-4-hydroxyphenylacetaldehyde; Homovanillate; 3-Methoxy-4-hydroxyphenylglycolaldehyde; 3-Methoxy-4-hydroxymandelate; Gentisate aldehyde; 3-Methoxytyramine; L-Metanephrine; L-Normetanephrine; 3-Hydroxyphenylacetate; 3-Methoxy-4-hydroxyphenylethyleneglycol; 4-Hydroxyphenylacetylglutamic acid; p-Hydroxyphenylacetylglycine; 2-Hydroxyhepta-2,4-dienedioate; 2-Carboxy-2,3-dihydro-5,6-dihydroxyindole; 4-Hydroxyphenylethanol; Salidroside; Stizolobate; Stizolobinate; Hordenine; 2,4-Dihydroxyhept-2-enedioate; 3,4-Dihydroxyphenylpropanoate; Cysteinyldopa; Phaeomelanin; Eumelanin; 5,6-Indolequinone-2-carboxylic acid; (R)-3-(3,4-Dihydroxyphenyl)lactate; Atromentin

Related pathways
- Citrate cycle (TCA cycle); Phenylalanine metabolism; Phenylalanine, tyrosine and tryptophan biosynthesis; Pyruvate metabolism; Butanoate metabolism
